Organism: Ananas comosus
Source: MapMan bin assignment (PLAZA 5.0)

Genes assigned to this bin (1):
- Aco017367

MapMan bin: Phytohormone action > signalling peptides > NCRP (non-cysteine-rich-peptide) category > TDL-peptide activity > TDL-peptide receptor (EMS1/MSP1)
Identifier: 11.10.1.7.2
Parent bin: Phytohormone action > signalling peptides > NCRP (non-cysteine-rich-peptide) category > TDL-peptide activity
